Regulon: Aradu.RQH3E targets
Species: Arachis duranensis
Database: PlantRegMap
Method: promoter motif matches that lie in conserved elements or pass the FunTFBS conservation filter

Targets with a functional binding site (FunTFBS) (34):
Aradu.UP32G, Aradu.7HP3E, Aradu.5BZ3A, Aradu.T7TUD, Aradu.UZT5W, Aradu.BR5RX, Aradu.D785Q, Aradu.NYP4Z, Aradu.L7N16, Aradu.I9VUF, Aradu.TV1U9, Aradu.MY5RT, Aradu.C5MKC, Aradu.8QB2V, Aradu.7J6WS, Aradu.A5IW3, Aradu.6M4Q5, Aradu.S166E, Aradu.XDR4X, Aradu.W20KM, Aradu.X65EF, Aradu.KUT09, Aradu.RAS9Y, Aradu.FJP2I, Aradu.43K0P,
Aradu.YUY1S, Aradu.YKM8J, Aradu.GV44J, Aradu.HL7S4, Aradu.I44J2, Aradu.D7VWS, Aradu.DM4CY, Aradu.E3YCV, Aradu.8GW0S

Targets with a motif in a conserved element (50):
Aradu.BN6CK, Aradu.ZLT39, Aradu.9645F, Aradu.F5YFV, Aradu.T44NR, Aradu.3D1T0, Aradu.44QR7, Aradu.UZ3N1, Aradu.29FEW, Aradu.GZ2X7, Aradu.99SFJ, Aradu.VGM0B, Aradu.R7CTG, Aradu.0YE33, Aradu.VFG89, Aradu.NML3K, Aradu.67IGJ, Aradu.IU0EI, Aradu.1J44L, Aradu.6E2N9, Aradu.R5E06, Aradu.13SFN, Aradu.9L81W, Aradu.988BI, Aradu.4AV08,
Aradu.GJZ3I, Aradu.YR0IE, Aradu.257AT, Aradu.LKB1I, Aradu.FKH48, Aradu.D6SVB, Aradu.B2YUE, Aradu.I1CLH, Aradu.MR5GS, Aradu.XT74J, Aradu.VWZ1S, Aradu.70DQ7, Aradu.68GT1, Aradu.CPZ9B, Aradu.KT924, Aradu.E3GVW, Aradu.W2RXK, Aradu.HIB8Q, Aradu.C8NLV, Aradu.M93S5, Aradu.H8XF8, Aradu.J9JP2, Aradu.R8LXW, Aradu.3P8T6, Aradu.J4VEH
